UDP-N-acetyl-alpha-D-glucosamine biosynthesis in Streptacidiphilus jiangxiensis

Class: Nucleotide-sugar biosynthesis. Proteins placed by automatic annotation (unreviewed entries).

Sub-pathway: UDP-N-acetyl-alpha-D-glucosamine from N-acetyl-alpha-D-glucosamine 1-phosphate
Step 1 of 1: UDP-N-acetylglucosamine diphosphorylase (EC 2.7.7.23); glucosamine-1-phosphate N-acetyltransferase (EC 2.3.1.157). Genes: glmU (SAMN05414137_101216, A0A1H7FEB8)
  N-acetyl-alpha-D-glucosamine 1-phosphate + UTP + H(+) = UDP-N-acetyl-alpha-D-glucosamine + diphosphate [RHEA:13509]
  alpha-D-glucosamine 1-phosphate + acetyl-CoA = N-acetyl-alpha-D-glucosamine 1-phosphate + CoA + H(+) [RHEA:13725]
